N-acetylneuraminate degradation in Exiguobacterium chiriqhucha RW-2

Class: Amino-sugar metabolism. Proteins placed by automatic annotation (unreviewed entries).

Sub-pathway: D-fructose 6-phosphate from N-acetylneuraminate
Step 3 of 5: N-acylglucosamine-6-phosphate 2-epimerase (EC 5.1.3.9). Genes: nanE (M467_10695, U1LJS6), nanE (M467_10730, U1N5G7)
  an N-acyl-D-glucosamine 6-phosphate = an N-acyl-D-mannosamine 6-phosphate [RHEA:23932]
Step 5 of 5: glucosamine-6-phosphate deaminase (EC 3.5.99.6). Genes: nagB (M467_15240, U1M0S2)
  alpha-D-glucosamine 6-phosphate + H2O = beta-D-fructose 6-phosphate + NH4(+) [RHEA:12172]
